pentose phosphate pathway (non-oxidative branch) II in Scytosiphon promiscuus
Subsystem of 16bestgem Scytosiphon promiscuus MALE, a genome-scale metabolic model of Scytosiphon promiscuus. It holds 6 reactions and 26 genes.

reaction | equation | compartment | EC | gene rule | PMID
RXN-21730 | D-sedoheptulose 7-phosphate + diphosphate <-> D-sedoheptulose 1,7-bisphosphate + phosphate + H+ | cytosol | - | (S_promiscuus_M_contig37_11331_1 and S_promiscuus_M_contig5_14763_1) or (S_promiscuus_M_contig4_12424_1) | -
Sedoheptulose 1,7-bisphosphate D-glyceraldehyde-3-phosphate-lyase | D-sedoheptulose 1,7-bisphosphate <-> glycerone phosphate + D-erythrose 4-phosphate | cytosol | - | (S_promiscuus_M_contig48_14054_1) or (S_promiscuus_M_contig7_17065_1) or (S_promiscuus_M_contig56_15638_1 and S_promiscuus_M_contig56_15637_1) or (S_promiscuus_M_contig11_1594_1) or (S_promiscuus_M_contig2_5274_1) or (S_promiscuus_M_contig4_12542_1) or (S_promiscuus_M_contig6_15980_1) or (S_promiscuus_M_contig16_3410_1) or (S_promiscuus_M_contig9_18998_1) or (S_promiscuus_M_contig56_15638_1) or (S_promiscuus_M_contig4_12542_1 and S_promiscuus_M_contig9_18998_1) or (S_promiscuus_M_contig44_13467_1) or (S_promiscuus_M_contig56_15637_1) or (S_promiscuus_M_contig11_1518_1) | -
D-Fructose 6-phosphate:D-glyceraldehyde-3-phosphate glycolaldehyde transferase | D-erythrose 4-phosphate + D-xylulose 5-phosphate <-> β-D-fructofuranose 6-phosphate + D-glyceraldehyde 3-phosphate | cytosol | - | (S_promiscuus_M_contig8_18413_1) or (S_promiscuus_M_contig11_1393_1) or (S_promiscuus_M_contig2_5094_1) or (S_promiscuus_M_contig11_1412_1) or (S_promiscuus_M_contig25_7372_1) | -
Sedoheptulose-7-phosphate:D-glyceraldehyde-3-phosphate | D-sedoheptulose 7-phosphate + D-glyceraldehyde 3-phosphate <-> D-ribose 5-phosphate + D-xylulose 5-phosphate | cytosol | - | (S_promiscuus_M_contig11_1412_1) or (S_promiscuus_M_contig11_1393_1) or (S_promiscuus_M_contig2_5094_1) or (S_promiscuus_M_contig8_18413_1) or (S_promiscuus_M_contig25_7372_1) | -
D-Ribose-5-phosphate ketol-isomerase | D-ribose 5-phosphate <-> D-ribulose 5-phosphate | cytosol | - | (S_promiscuus_M_contig22_6301_1) or (S_promiscuus_M_contig5_14817_1) or (S_promiscuus_M_contig3_9276_1) | -
D-Ribulose-5-phosphate 3-epimerase | D-ribulose 5-phosphate <-> D-xylulose 5-phosphate | cytosol | - | (S_promiscuus_M_contig13_2267_1) or (S_promiscuus_M_contig24_7164_1) or (S_promiscuus_M_contig3_8909_1) or (S_promiscuus_M_contig24_7164_1 and S_promiscuus_M_contig13_2267_1) | -